UDP-alpha-D-xylose biosynthesis in Gordonia mangrovi

Class: Nucleotide-sugar biosynthesis. Proteins placed by automatic annotation (unreviewed entries).

Other members. Genes: GIY30_02055 (A0A6L7GJS5)
